DNA damage response > nonhomologous end-joining (NHEJ) repair > LIG4-XRCC4 ligase complex > component XRCC4
Beta vulgaris subsp. vulgaris, MapMan bin assignment (MapMan store resource 534)

Identifier: 14.4.3.2
Parent bin: DNA damage response > nonhomologous end-joining (NHEJ) repair > LIG4-XRCC4 ligase complex

Genes assigned to this bin (1):
- bv3_056640_kgwj
